One subsystem of 753.27 (emmamglass/PATHGENN), a genome-scale metabolic model of Pasteurella canis: 12 reactions and 7 genes.
The model file names no subsystems; reactions are grouped by the subsystem or pathway that their identifiers have in BiGG, VMH, KEGG or MetaCyc, so a group may be only a fragment of its pathway.
Identifiers like pmu:PM1650 are KEGG genes, often of other species, which seem to stand in for this genome's matching genes.

1. NAD-dependent threonine 4-phosphate dehydrogenase, EC 1.1.1.262
   4-(Phosphonooxy)-threonine + NAD <-> 2-Amino-3-oxo-4-phosphonooxybutyrate + NADH + H+  (cytosol)
   Genes: pmu:PM1650 or rhj:HZY79_12550

2. rxn05116
   H+ + 2-Amino-3-oxo-4-phosphonooxybutyrate -> 3-Amino-2-oxopropyl phosphate + CO2  (cytosol)
   Genes: pmu:PM1650 or rhj:HZY79_12550

3. pyridoxine 5'-phosphate synthase, EC 2.6.99.2
   1-deoxy-D-xylulose5-phosphate + 3-Amino-2-oxopropyl phosphate -> 2 H2O + Phosphate + H+ + Pyridoxine phosphate  (cytosol)
   Genes: ctt:CtCNB1_0984

4. 1.4.3.5 (Plastidal)
   Pyridoxine phosphate + O2 -> Pyridoxal phosphate + H2O2  (cytosol)
   Genes: mpli:E1742_13285

5. Rxnbwi-11.D, EC 2.7.1.35
   ATP + Pyridoxal <-> ADP + Pyridoxal phosphate + H+  (cytosol)
   Genes: pdag:4362423_00891

6. 2.7.1.35 (Plastidal), EC 2.7.1.-
   ATP + Pyridoxol <-> ADP + H+ + Pyridoxine phosphate  (cytosol)
   Genes: pdag:4362423_00891

7. Pyridoxine:oxygen oxidoreductase (deaminating), EC 1.1.3.12, 1.4.3.5
   Pyridoxol + O2 -> Pyridoxal + H2O2  (cytosol)
   Genes: mpli:E1742_13285

8. Pyridoxamine:oxygen oxidoreductase (deaminating), EC 1.4.3.5
   PM + H2O + O2 -> NH3 + H2O2 + Pyridoxal  (cytosol)
   Genes: mpli:E1742_13285

9. 2.7.1.35 (Plastidal)
   ATP + PM <-> ADP + H+ + Pyridoxamine phosphate  (cytosol)
   Genes: pdag:4362423_00891

10. 1.4.3.5 (Plastidal)
   Pyridoxamine phosphate + H2O + O2 -> NH3 + Pyridoxal phosphate + H2O2  (cytosol)
   Genes: mpli:E1742_13285

11. O-Phospho-4-hydroxy-L-threonine phospho-lyase (adding water), EC 4.2.3.1
   H2O + 4-(Phosphonooxy)-threonine -> 4-Hydroxy-L-threonine + Phosphate  (cytosol)
   Genes: pdag:4362423_00422

12. O-Phospho-4-hydroxy-L-threonine:2-oxoglutarate aminotransferase, EC 2.6.1.52
   4-(Phosphonooxy)-threonine + 2-Oxoglutarate <-> 2-Oxo-3-hydroxy-4-phosphobutanoate + L-Glutamate  (cytosol)
   Genes: pdag:4362423_01127

Genes: pmu:PM1650, rhj:HZY79_12550, mpli:E1742_13285, ctt:CtCNB1_0984, pdag:4362423_00891, pdag:4362423_00422, pdag:4362423_01127

Subsystem: Vitamin B6 metabolism